cardiolipin biosynthesis II

Organism: Calotropis gigantea
Source: CgiganteaCyc enzyme list, placed on PMN pathways by enzyme name (computationally predicted pathway/genome database)

Steps:
1. a CDP-diacylglycerol + sn-glycerol 3-phosphate => CMP + a phosphatidylglycerophosphate + H+ (EC 2.7.8.5; PHOSPHAGLYPSYN-RXN)
   enzyme: phosphatidylglycerophosphate synthase, encoded by CAL_G011039
2. a phosphatidylglycerophosphate + H2O => a phosphatidylglycerol + phosphate (EC 3.1.3.27; PGPPHOSPHA-RXN)
   enzyme: phosphatidylglycerophosphatase, encoded by CAL_G014702
3. a CDP-diacylglycerol + a phosphatidylglycerol => a cardiolipin + CMP + H+ (EC 2.7.8.41; RXN-8141)
   enzyme: cardiolipin synthase, encoded by CAL_G002881

Genes (3): CAL_G011039, CAL_G014702, CAL_G002881

Identifier: PWY-5269
Pathway class: Cardiolipin Biosynthesis
Linked pathways: a CDP-diacylglycerol -> CDP-diacylglycerol biosynthesis I
Evidence in the reference record: computational

Summary (from the reference record of this pathway):
a cardiolipin is an anionic membrane phospholipid. Along with phosphatidylglycerol, the anionic lipids are important for the biogenesis and function of membranes. Cardiolipin is present in the plasma membrane of bacteria and in the mitochondrial membrane in eukaryotes. A main difference exists between bacterial and eukaryotic cardiolipin biosynthesis; In bacteria cardiolipin is formed by the condensation of two molecules of a phosphatidylglycerol, while in eukaryotes it is formed from one molecule of a CDP-diacylglycerol and one molecule of a phosphatidylglycerol. In all eukaryotes, cardiolipin biosynthesis occurs in the inner mitochondrial membrane [PMID 15811335]. In mung bean mitochondria, the phosphatidylglycerolphosphate phosphatase activity is much higher than the phosphatidylglycerolphosphate synthase activity, resulting in a quick turn over of phosphatidylglycerolphosphate to phosphatidylglycerol [PMID 12232283]. In fact, phosphatidylglycerolphosphate is not detected in mitochondrial membranes of mung beans. It is noteworthy that, in addition to being synthesized in mitochondria, phosphatidylglycerol may also be imported from the endoplasmic reticulum to serve as the cardiolipin precursor [PMID 12609031]. The reaction catalyzed by phosphatidylglycerolphosphate synthase is the rate-limiting step of cardiolipin biosynthesis.
